Organism: Ignavigranum ruoffiae. Proteins placed by automatic annotation (unreviewed entries).

Member: acyl phosphate:glycerol-3-phosphate acyltransferase (EC 2.3.1.275). Genes: plsY (SAMN04488558_101174, A0A1H8Z7Y3)
  an acyl phosphate + sn-glycerol 3-phosphate = a 1-acyl-sn-glycero-3-phosphate + phosphate [RHEA:34075]
Member: phosphate acyltransferase (EC 2.3.1.274). Genes: plsX (SAMN04488558_10191, A0A1H8YZQ6)
  a fatty acyl-[ACP] + phosphate = an acyl phosphate + holo-[ACP] [RHEA:42292]

Pathway: phospholipid metabolism (lipid metabolism) in Ignavigranum ruoffiae.
